# Base excision repair - Dictyoglomus turgidum
KEGG pathway dtu03410
Organism: Dictyoglomus turgidum (Prokaryotes > Bacteria > Dictyoglomota > Dictyoglomus)
Derived from the reference map by orthology, which does not show that the pathway is active here.
Only part of this genome's gene assignments is listed here.
Class: Genetic Information Processing > Replication and repair

[Genes]
  Dtur_0264: deoxyribonuclease IV [K01151; EC 3.1.21.2]
  Dtur_1602: single-stranded-DNA-specific exonuclease RecJ [K07462; EC 3.1.-.-]
  Dtur_0683: endonuclease III [K10773; EC 3.2.2.-, 4.2.99.18]
  Dtur_1393: uracil-DNA glycosylase [K21929; EC 3.2.2.27]
